Organism: Mus musculus (translated from human by orthology)

Regulation collected from pathway and interaction resources:
- Map1lc3a (Microtubule-associated protein 1 light chain 3 alpha) activates [this gene product] [BioGRID, ELM, HINT, HuRI, InnateDB, IntAct, Lit-BM-17, NRF2ome, SIGNOR, SPIKE; PMID 16286508, 20204693, 22714671, 23239879, 24998849, 25921531, 28740232, 31366950, 36036324, 888800001181, 31053714, 17580304, 19021777, 19250911, 20562859, 23459205, 26075355, 28322253, 29426817, 31625269, 31857589, 35044719, 37219487, 23022382, 19427866, 32296183, 33436498, 18653543, 20061800, 21045561, 21460636, 21628531, 22658522, 22963397, 23640897, 23989536, 24100292, 25686248, 25984893, 26268733, 26754771, 16169070]
- Tbk1 (Serine/threonine-protein kinase TBK1) activates [this gene product] [BioGRID, HINT, KEGG, KEGG-MEDICUS, PhosphoSite, REACH, RLIMS-P, SIGNOR, Sparser, iPTMnet; PMID 25972374, 32835772, 34996837, 27035970, 31810986, 22921120, 24886973, 25505069, 27846364, 28655770, 29147513, 31444413, 32966780, 33084718, 34903812, 24818040, 25040165, 25723488, 27005665, 27156075, 27404485, 27545679, 28871090, 29251796, 29718959, 29930914, 29973599, 30223576, 30332964, 30939964, 31702465, 31744366, 32175328, 32272761, 33142830, 33691134, 34026282, 34226595]
- Map1lc3b (Microtubule-associated protein 1 light chain 3 beta) activates [this gene product] [BioGRID, ELM, HINT, HPRD, HuRI, InnateDB, IntAct, Lit-BM-17, SIGNOR, SPIKE; PMID 22434781, 33302793, 31053714, 18083104, 19250911, 20010802, 20562859, 23878278, 24582747, 24668264, 25007327, 26413874, 26524528, 27158844, 27554286, 29426817, 30633346, 30853400, 31857374, 34084775, 37219487, 16169070, 17580304, 20452972, 23022382, 21900206, 25416956, 32296183, 33436498, 39009827, 23333919, 24023838, 28085563]
- Gabarapl2 (Gamma-aminobutyric acid receptor-associated protein-like 2) activates [this gene product] [ELM, HINT, HPRD, HuRI, InnateDB, IntAct, Lit-BM-17, NRF2ome, SIGNOR, SPIKE; PMID 31053714, 17353931, 17580304, 19250911, 20562859, 29426817, 37219487, 16189514, 23022382, 21900206, 25416956, 32296183, 33436498, 21460636, 24582747]
- Prkcz (Protein kinase C zeta type) acts on [this gene product] [BioGRID, HINT, HPRD, InnateDB, PhosphoPoint, SPIKE, Wang; PMID 15143057, 20979579, 23023376, 32354117, 12813044, 12887891, 19850933, 25852190, 32707033, 33961781, 9566925, 10356400, 11755531, 15870274, 16189514]
- Ulk1 inhibits [this gene product] [HINT, REACH, RLIMS-P, SIGNOR, Sparser; PMID 17389358, 25040165, 25723488, 26101267, 26117325, 27187479, 27404485, 27846364, 29930914, 30332964, 30499183, 32272761, 32708719, 33397898]
- Gabarapl1 (Gamma-aminobutyric acid receptor-associated protein-like 1) activates [this gene product] [ELM, HINT, HPRD, HuRI, InnateDB, IntAct, Lit-BM-17, NRF2ome, SIGNOR, SPIKE; PMID 31053714, 17580304, 19250911, 20562859, 21617041, 37219487, 16189514, 23022382, 25416956, 32296183, 39009827, 21691068]
- Nbr1 (Next to BRCA1 gene 1 protein) activates [this gene product] [BioGRID, HINT, HPRD, InnateDB, IntAct, Lit-BM-17, SIGNOR, SPIKE; PMID 29343546, 12813044, 15802564, 16861740, 19250911, 20562859, 20808283, 24879152, 21935636, 25007327]
- Prkci (Protein kinase C iota type) acts on [this gene product] [HINT, HPRD, HuRI, InnateDB, IntAct, Lit-BM-17, PhosphoPoint, SPIKE, Wang; PMID 12813044, 14676191, 16861740, 20562859, 20808283, 26187466, 9566925, 32296183, 26043024, 16189514]
- Cdk1 (Cyclin-dependent kinase 1) activates [this gene product] [HPRD, NetworKIN, PhosphoSite, REACH, RLIMS-P, SIGNOR, Sparser, iPTMnet, phosphoELM; PMID 17570479, 20974803, 26279575, 22424619, 23856904, 28963527, 29423120, 30332964]
- Csnk1a1 activates [this gene product] [PhosphoSite, SIGNOR; PMID 28537904, 29233793, 31010806, 31586112, 34748402, 34774801, 34838592, 37723657]
- Mtor (Serine/threonine-protein kinase mTOR) acts on [this gene product] [BioGRID, REACH, Sparser; PMID 34819832, 24011591, 28903401, 29082113, 29930914, 30332964]
- Lrrk2 (Leucine-rich repeat serine/threonine-protein kinase 2) acts on [this gene product] [IntAct, PhosphoSite, REACH, RLIMS-P, Sparser; PMID 29519959, 27631370, 32714591, 33805527]
- Mapk13 (Mitogen-activated protein kinase 13) acts on [this gene product] [PhosphoSite, Sparser, iPTMnet; PMID 27404485, 27768885, 32799865, 34930105]
- Nedd4 (E3 ubiquitin-protein ligase NEDD4) inhibits [this gene product] [BioGRID, HINT, SIGNOR; PMID 35452957, 31578285, 34833029, 28085563]
- Ntrk1 (High affinity nerve growth factor receptor) acts on [this gene product] [BioGRID, HINT, HPRD, InnateDB, PhosphoPoint; PMID 11244088, 12471037, 17389358, 10747026]
- Snca (Alpha-synuclein) acts on [this gene product] [BioGRID, HPRD, REACH; PMID 31230104, 31447645, 11447312, 27846364]
- Ikbkb activates [this gene product] [HINT, InnateDB, Wang; PMID 19959994, 29474632, 10356400]
- Map2k5 (Dual specificity mitogen-activated protein kinase kinase 5) acts on [this gene product] [HINT, HPRD, HuRI, IntAct, PhosphoPoint; PMID 12813044, 19903815, 32296183]
- Prkcd (Protein kinase C delta type) acts on [this gene product] [PhosphoSite, REACH, Sparser; PMID 28846113, 30332964, 33875681]
- Prkn (E3 ubiquitin-protein ligase parkin) inhibits [this gene product] [BioGRID, SIGNOR; PMID 24906799, 26364802, 26746706]
- Sesn2 (Sestrin-2) acts on [this gene product] [ARN, BioGRID, HINT, IntAct, REACH, Sparser; PMID 23274085, 25040165, 27404485]
- Wdfy3 (WD repeat and FYVE domain-containing protein 3) activates [this gene product] [BioGRID, HINT, InnateDB, IntAct, SPIKE; PMID 20971078, 20168092, 20417604]
- Cdk2 (Cyclin-dependent kinase 2) acts on [this gene product] [BioGRID, NetworKIN; PMID 36007335, 17570479]
- Irak1 (Interleukin-1 receptor-associated kinase 1) acts on [this gene product] [HPRD, InnateDB, NetPath, PhosphoPoint, Wang; PMID 12034707, 10747026]
- Lck (Proto-oncogene tyrosine-protein kinase LCK) acts on [this gene product] [HPRD, InnateDB, PhosphoPoint, SPIKE; PMID 8650207, 16189514]
- Map3k3 (Mitogen-activated protein kinase kinase kinase 3) activates [this gene product] [REACH, SIGNOR, Sparser; PMID 26279575, 32708719]
- Nfe2l2 (Nuclear factor erythroid 2-related factor 2) acts on [this gene product] [ARN, REACH; PMID 20452972, 33875681]
- Ntrk3 (NT-3 growth factor receptor) acts on [this gene product] [HPRD, PhosphoPoint, SPIKE; PMID 12471037, 16189514]
- Tfeb acts on [this gene product] [ARN, REACH; PMID 21617040, 31586112]
- Trim21 inhibits [this gene product] [HINT, SIGNOR; PMID 26347139, 26942676]
- Ttn (Titin) acts on [this gene product] [BioGRID, HINT, PhosphoPoint; PMID 34402565, 15802564]
- Acvr1 (Activin receptor type-1) acts on [this gene product] [InnateDB, PhosphoPoint; PMID 15761153]
- Bmpr1b (Bone morphogenetic protein receptor type-1B) acts on [this gene product] [HPRD, InnateDB, PhosphoPoint; PMID 15761153]
- Bnip1 (Vesicle transport protein SEC20) activates [this gene product] [SIGNOR; PMID 21931693]
- Egfr (Epidermal growth factor receptor) inhibits [this gene product] [PhosphoSite, SIGNOR; PMID 31931029]
- Fbxo3 (F-box only protein 3) inhibits [this gene product] [SIGNOR; PMID 25721664]
- Melk (Maternal embryonic leucine zipper kinase) activates [this gene product] [SIGNOR; PMID 29212029]
- Ntrk2 (BDNF/NT-3 growth factors receptor) acts on [this gene product] [HPRD, PhosphoPoint; PMID 12471037]
- Pex5 (Peroxisomal targeting signal 1 receptor) activates [this gene product] [SIGNOR; PMID 26344566]
- Prkaa1 (5'-AMP-activated protein kinase catalytic subunit alpha-1) acts on [this gene product] [PhosphoSite, Sparser; PMID 27998394]
- Rnf26 (E3 ubiquitin-protein ligase RNF26) activates [this gene product] [SIGNOR; PMID 27368102]
- Tgfbr1 (TGF-beta receptor type-1) acts on [this gene product] [HPRD, InnateDB, PhosphoPoint; PMID 15761153]
- Usp15 (Ubiquitin carboxyl-terminal hydrolase 15) inhibits [this gene product] [SIGNOR; PMID 27368102]
- Signalling regulators without a cited paper, each inhibits [this gene product]: Atm, Atr, Etv6, Sfrp1, Slc33a1, Trim29 [KEGG]
- Signalling regulators without a cited paper, each activates [this gene product]: Rab39b [KEGG]; Spdef [Wang]
- Nfe2l2 (Nuclear factor erythroid 2-related factor 2) induces transcription of [this gene product] [ExTRI, GEREDB, HOCOMOCO, IntAct, JASPAR, KEGG, NTNU.Curated, DoRothEA confidence A; PMID 17189831, 19762340, 20452972, 23382044, 24416372]
- Sp1 induces transcription of [this gene product] [ExTRI, ReMap, TRRUST, DoRothEA confidence B; PMID 12736330, 17012241, 9762895]
- Ar (Androgen receptor) regulates transcription of [this gene product] [HTRIdb; PMID 20610535]
- Creb1 (Cyclic AMP-responsive element-binding protein 1) induces transcription of [this gene product] [ReMap, TFactS, DoRothEA confidence D; PMID 14973073]
- Ctnnb1 (Catenin beta-1) represses transcription of [this gene product] [Pavlidis2021; PMID 23736261]
- Ets1 (Protein C-ets-1) induces transcription of [this gene product] [ReMap, TRRUST, DoRothEA confidence B; PMID 9762895]
- Myc (Myc proto-oncogene protein) induces transcription of [this gene product] [DoRothEA-A, HTRI, HTRIdb, ReMap, RegNetwork, TRED, DoRothEA confidence A; PMID 12695333]
- Nfkb1 (Nuclear factor NF-kappa-B p105 subunit) induces transcription of [this gene product] [ARACNe-GTEx, ReMap, TRRUST, DoRothEA confidence B; PMID 9762895]
- Spdef (SAM pointed domain-containing Ets transcription factor) induces transcription of [this gene product] [ExTRI, TRRUST, DoRothEA confidence D; PMID 12700667]
- Tcf7l2 represses transcription of [this gene product] [Pavlidis2021; PMID 23736261]
- Ubiquitination at Lys13 by Prkn [SIGNOR; PMID 26746706]
- Phosphorylation at Thr138 by Lrrk2 [PhosphoSite, REACH, RLIMS-P, Sparser; PMID 29519959, 32714591, 33805527]
- Phosphorylation at Thr269 by Cdk1 [HPRD, KEA, PhosphoSite, REACH, RLIMS-P, SIGNOR, Sparser, phosphoELM; PMID 17570479, 20974803, 22424619, 23856904, 26279575, 28963527, 29423120, 30332964]; Mapk13 [PhosphoSite, Sparser; PMID 27404485, 27768885, 34930105]; Map3k3 [REACH, SIGNOR, Sparser; PMID 26279575, 32708719]; Ccnb1 [SIGNOR; PMID 20974803]
- Phosphorylation at Thr272 by Cdk1 [HPRD, PhosphoSite, REACH, SIGNOR, Sparser, phosphoELM; PMID 20974803, 22424619, 23856904, 26279575, 28963527, 29423120, 30332964]; Mapk13 [PhosphoSite, Sparser; PMID 27404485, 27768885, 32799865, 34930105]; Map3k3 [REACH, SIGNOR, Sparser; PMID 26279575, 32708719]; Ccnb1 [SIGNOR; PMID 20974803]
- Phosphorylation at Ser296 by Prkaa1 [PhosphoSite]
- Phosphorylation at Ser351 by Mtor [PhosphoSite, REACH, Sparser; PMID 24011591, 28903401, 29082113, 29930914, 30332964]; Prkcd [PhosphoSite, REACH, Sparser; PMID 28846113, 30332964, 33875681]; Map3k7 [PhosphoSite, REACH, Sparser; PMID 27245349, 30332964]; Csnk1a1 [PhosphoSite, SIGNOR; PMID 37723657]; Prkaa1 [PhosphoSite, Sparser; PMID 27998394]; Prkcz [PhosphoSite]
- Phosphorylation at Ser368 by Tbk1 [PhosphoSite, REACH, Sparser; PMID 31810986, 33142830]
- Phosphorylation at Ser405 by Tbk1 [PhosphoSite, REACH, RLIMS-P, SIGNOR, Sparser; PMID 22921120, 24818040, 25040165, 25723488, 25972374, 27005665, 27156075, 27404485, 27545679, 27846364, 28871090, 29251796, 29718959, 29930914, 29973599, 30223576, 30332964, 30939964, 31744366, 32175328, 32272761, 33691134, 34026282, 34226595]; Ulk1 [REACH, RLIMS-P, SIGNOR, Sparser; PMID 25040165, 25723488, 26101267, 26117325, 27187479, 27404485, 30332964, 32272761]; Ulk1 [SIGNOR; PMID 25040165]; Csnk2a1 [PhosphoSite]
- Phosphorylation at Tyr435 by Egfr [PhosphoSite, SIGNOR; PMID 31931029]
- Binding partners, no direction known: Ajuba [BioGRID, InnateDB, Lit-BM-17; PMID 34735553, 15870274]; Cdc37 [HINT, HuRI, IntAct, Lit-BM-17; PMID 20562859, 21900206, 32296183, 24189400]; Csnk2a1 [BioGRID, HINT; PMID 27846364, 22017874]; Cyld [KEGG, NetPath; PMID 18382763]; Dazap2 [HuRI, IntAct; PMID 21900206, 32296183]; E9QKL0 [HINT, Lit-BM-17; PMID 20562859, 26412716]; Ercc2 [InnateDB, SPIKE; PMID 8652557, 16189514]; Gabarap [ELM, HINT, HuRI, InnateDB, IntAct, KEGG, NRF2ome, SPIKE; PMID 31053714, 17580304, 19250911, 20452972, 20562859, 23878278, 24668264, 29426817, 31625269, 37219487, 23022382, 32296183, 33436498]; Hebp1 [KEGG]; Htt [HINT, IntAct; PMID 20417604, 25686248, 26637326]; Klf2 [KEGG]; Malt1 [HPRD, InnateDB, SPIKE; PMID 16874300]; Mapk1 [HINT, InnateDB; PMID 16517408, 18296712]; Mapk3 [HINT, InnateDB; PMID 16517408, 20154642]; Mapt [HINT, InnateDB; PMID 15953362, 25686248]; Ngfr [InnateDB, Wang; PMID 11244088]; Nipsnap1 [HINT, IntAct; PMID 20562859, 35271311]; Rad23a [HPRD, InnateDB, IntAct, SPIKE; PMID 16189514, 31515488, 16713569]; Rnf168 [BioGRID, HINT; PMID 35224690, 27345151, 36331508]; Rps27a [DIP, DOMINO, InnateDB, SPIKE; PMID 16007098, 17389358, 25686248, 19427866, 12857745, 19427028]; Smad1 [HPRD, InnateDB; PMID 15761153]; Smad2 [HPRD, InnateDB; PMID 15761153]; Smad3 [HPRD, InnateDB, Lit-BM-17; PMID 15761153, 21988832]; Smad4 [HPRD, InnateDB; PMID 15761153]; Smurf1 [HPRD, InnateDB; PMID 15761153]; Spred2 [HINT, InnateDB; PMID 19822672, 30771306]; [this gene product] [BioGRID, HINT, HPRD, HuRI, InnateDB, IntAct, Lit-BM-17, NetPath; PMID 21220506, 28359760, 12813044, 12887891, 15802564, 16861740, 19931284, 20562859, 21517082, 24369353, 24642144, 25686248, 25723488, 25921531, 26075355, 26187466, 26902585, 26942676, 30120248, 30349045, 31375263, 31434890, 31600867, 31857589, 31919097, 31974402, 35640615, 36179399, 16169070, 21900206, 25416956, 32296183, 23989536, 25311206, 26413874, 10747026, 18382763]; Syne3 [HPRD, SPIKE; PMID 16169070]; Tnfrsf1a [InnateDB, Wang; PMID 10356400]; Toe1 [HPRD, SPIKE; PMID 16169070]
- Binding partners, no direction known: Tradd [InnateDB, Wang; PMID 10356400]; Traf2 [KEGG, Wang]; Trim63 [HINT, Lit-BM-17, SPIKE; PMID 15802564, 18157088]; Tubb5 [HINT, IntAct; PMID 33961781, 32814053]; Uba52 [DIP, DOMINO, HINT, HPRD; PMID 16007098, 17389358, 25686248, 19427866, 12857745, 8702753]; Ubb [DIP, DOMINO, HPRD; PMID 16007098, 17389358, 25686248, 19427866, 8702753]; Ubc [BioGRID, DIP, DOMINO, HINT, InnateDB, IntAct, Lit-BM-17, SPIKE; PMID 12857745, 15176995, 25494214, 29147513, 37818680, 16007098, 17389358, 25686248, 19427866, 15340068, 16691492, 18083707, 19250911, 19285159, 19850743, 19931284, 21903097, 23314748, 23649778, 24642144, 25042851, 25311206, 25723488, 25969509, 26413874, 27158844, 28190767, 28322253, 29966650, 30659753, 31699778, 31857589, 33665565, 34329467, 35366418, 8702753, 21900206, 17550899, 19049332, 22017874, 22674379, 23989536, 26043024]

Target: Sqstm1
Identifier: Q64337
Protein name: Sequestosome-1